P2Y receptors

Organism: Xenopus tropicalis
Source: Reactome R-XTR-417957

Inferred computationally, by protein orthology, from the curated human pathway; names of forms and residue numbers follow that pathway's proteins.

Part of: Nucleotide-like (purinergic) receptors

Evidence (PubMed): 17979698, 16968944

Steps (the source gives no order; links and order are inferred where one step's product is used by another):

Reaction 1: P2RY12 binds P2RY12 antagonists
Inputs: P2RY12 antagonists [extracellular region] + p2ry12 [plasma membrane]
Outputs: P2RY12:P2RY12 antagonists [plasma membrane]
Where:
  P2RY12 antagonists = any of clopidogrel, R-138727, ticagrelor, ticlopidine, cangrelor
  clopidogrel = clopidogrel (active metabolite) [Guide to Pharmacology:1772]
  R-138727 = R-138727 [Guide to Pharmacology:1771]
  ticagrelor = ticagrelor [Guide to Pharmacology:1765]
  ticlopidine = ticlopidine [Guide to Pharmacology:7307]
  cangrelor = cangrelor [Guide to Pharmacology:1776]
  P2RY12:P2RY12 antagonists = complex of P2RY12 antagonists, p2ry12
Evidence (PubMed): 11196645, 23890048, 3304967, 27694321, 24414167, 24393016, 16268477, 28089137, 12386137, 26194851, 8720746, 19552634, 15199474, 26758983
Leads to: step 2

Reaction 2: P2RY12 binds ADP
Inputs: ADP [extracellular region] + p2ry12 [plasma membrane]
Outputs: P2RY12:ADP [plasma membrane]
Inhibited by: P2RY12:P2RY12 antagonists [plasma membrane]
Where:
  P2RY12:ADP = complex of ADP, p2ry12
Evidence (PubMed): 14573771, 11196645, 12560222

Reaction 3: P2RY1 binds ADP
Inputs: ADP [extracellular region] + P2RY1 [plasma membrane]
Outputs: P2RY1:ADP [plasma membrane]
Where:
  P2RY1:ADP = complex of ADP, P2RY1
Evidence (PubMed): 8666290, 9364473

Reaction 4: P2Y4 receptor can bind to UTP
Inputs: P2RY4 [plasma membrane] + UTP [extracellular region]
Outputs: P2RY4:UTP [plasma membrane]
Where:
  P2RY4:UTP = complex of P2RY4, UTP
Evidence (PubMed): 8537336

Reaction 5: P2Y5 receptor can bind to LPA
Inputs: LPAR6 [plasma membrane] + LPA [extracellular region]
Outputs: P2RY5:LPA [plasma membrane]
Where:
  LPA = 1-octadec-9-enoylglycero-3-phosphate
  P2RY5:LPA = complex of LPAR6, LPA
Evidence (PubMed): 16774927, 18297070

Reaction 6: P2Y14 receptor can bind to UDP-glucose
Inputs: UDP-Glc [extracellular region] + p2ry14 [plasma membrane]
Outputs: P2RY14:UDP-Glc [plasma membrane]
Where:
  UDP-Glc = UDP-alpha-D-glucose(2-)
  P2RY14:UDP-Glc = complex of UDP-Glc, p2ry14
Evidence (PubMed): 10753868, 19339661

Reaction 7: P2Y10 receptor can bind to LPA
Inputs: p2ry10 [plasma membrane] + LPA [extracellular region]
Outputs: P2RY10:LPA [plasma membrane]
Where:
  P2RY10:LPA = complex of p2ry10, LPA
Evidence (PubMed): 11004484, 18466763

Reaction 8: P2Y2 receptor binds ATP and UTP
Inputs: LOC116406441 [plasma membrane] + ATP,UTP [extracellular region]
Outputs: P2RY2:ATP [plasma membrane]
Where:
  ATP,UTP = any of ATP, UTP
  P2RY2:ATP = complex of LOC116406441, ATP,UTP
Evidence (PubMed): 9364473, 12458155, 8159738

Reaction 9: P2Y13 binds ADP
Inputs: ADP [extracellular region] + p2ry13 [plasma membrane]
Outputs: P2RY13:ADP [plasma membrane]
Where:
  P2RY13:ADP = complex of ADP, p2ry13
Evidence (PubMed): 11546776

Reaction 10: P2Y9 receptor can bind to LPA
Inputs: LPAR4 [plasma membrane] + LPA [extracellular region]
Outputs: P2RY9:LPA [plasma membrane]
Where:
  P2RY9:LPA = complex of LPAR4, LPA
Evidence (PubMed): 9223435, 17166850

Reaction 11: P2Y11 receptor can bind to ATP
Inputs: ATP [extracellular region] + p2ry11 [plasma membrane]
Outputs: P2RY11 :ATP [plasma membrane]
Where:
  P2RY11 :ATP = complex of ATP, p2ry11
Evidence (PubMed): 11156592, 9405388

Genes (10): LOC116406441, lpar4, lpar6, p2ry1, p2ry10, p2ry11, p2ry12, p2ry13, p2ry14, p2ry4